Organism: Chara braunii
Source: MapMan bin assignment (PLAZA 5.0)

Genes assigned to this bin (8):
CBR_g50660, CBR_g23791, CBR_g8575, CBR_g66784, CBR_g2777, CBR_g31206, CBR_g18982, CBR_g15946

MapMan bin: RNA biosynthesis > transcriptional regulation > MYB  transcription factor superfamily > transcription factor (MYB)
Identifier: 15.5.2.1
Parent bin: RNA biosynthesis > transcriptional regulation > MYB  transcription factor superfamily
